One subsystem of EMBL GEMs Providencia heimbachae P12672, a genome-scale metabolic model of Providencia heimbachae P12672: 21 reactions and 28 genes.
The model file names no subsystems; reactions are grouped by the subsystem or pathway that their identifiers have in BiGG, VMH, KEGG or MetaCyc, so a group may be only a fragment of its pathway.

1. Enolase, EC 4.2.1.11
   D-Glycerate 2-phosphate <=> H2O + Phosphoenolpyruvate  (cytosol)
   Genes: WP_068446189.1

2. Pyruvate kinase, EC 2.7.1.40
   ADP + H+ + Phosphoenolpyruvate => ATP + Pyruvate  (cytosol)
   Genes: WP_068443163.1 or WP_068443546.1 or WP_068444657.1

3. Pyruvate dehydrogenase, EC 2.3.1.12
   Coenzyme A + Nicotinamide adenine dinucleotide + Pyruvate => Acetyl-CoA + CO2 + Nicotinamide adenine dinucleotide - reduced  (cytosol)
   Genes: WP_068445651.1 and WP_068445653.1 and WP_068445655.1

4. Phosphoenolpyruvate synthase, EC 2.7.9.2
   ATP + H2O + Pyruvate => AMP + 2 H+ + Phosphoenolpyruvate + Phosphate  (cytosol)
   Genes: WP_068443131.1

5. Glucose-1-phosphatase, EC 3.1.3.10
   D-Glucose 1-phosphate + H2O => D-Glucose + Phosphate  (periplasm)
   Genes: WP_068442442.1

6. Phosphoglycerate mutase, EC 5.4.2.12
   D-Glycerate 2-phosphate <=> 3-Phospho-D-glycerate  (cytosol)
   Genes: WP_068439157.1 or WP_068441782.1 or WP_068444098.1

7. Phosphoglycerate kinase, EC 2.7.2.3
   3-Phospho-D-glycerate + ATP <=> 3-Phospho-D-glyceroyl phosphate + ADP  (cytosol)
   Genes: WP_068439407.1

8. Glyceraldehyde-3-phosphate dehydrogenase, EC 1.2.1.59
   Glyceraldehyde 3-phosphate + Nicotinamide adenine dinucleotide + Phosphate <=> 3-Phospho-D-glyceroyl phosphate + H+ + Nicotinamide adenine dinucleotide - reduced  (cytosol)
   Genes: WP_068444242.1

9. Fructose-bisphosphate aldolase, EC 4.1.2.13
   D-Fructose 1,6-bisphosphate <=> Dihydroxyacetone phosphate + Glyceraldehyde 3-phosphate  (cytosol)
   Genes: WP_068440104.1

10. Triose-phosphate isomerase, EC 5.3.1.1
   Dihydroxyacetone phosphate <=> Glyceraldehyde 3-phosphate  (cytosol)
   Genes: WP_068438170.1

11. Fructose-bisphosphatase, EC 3.1.3.11
   D-Fructose 1,6-bisphosphate + H2O => D-Fructose 6-phosphate + Phosphate  (cytosol)
   Genes: WP_068439872.1 or WP_068442810.1

12. Phosphofructokinase, EC 2.7.1.11
   ATP + D-Fructose 6-phosphate => ADP + D-Fructose 1,6-bisphosphate + H+  (cytosol)
   Genes: WP_068438160.1

13. Glucose-6-phosphate isomerase, EC 5.3.1.9
   D-Glucose 6-phosphate <=> D-Fructose 6-phosphate  (cytosol)
   Genes: WP_068437324.1

14. Glucose-1-phosphatase, EC 3.1.3.10
   D-Glucose 1-phosphate + H2O => D-Glucose + Phosphate  (cytosol)
   Genes: WP_068442442.1

15. Hexokinase (D-glucose:ATP), EC 2.7.1.2
   ATP + D-Glucose => ADP + D-Glucose 6-phosphate + H+  (cytosol)
   Genes: WP_068441487.1 or WP_082787498.1

16. 1,4-alpha-glucan branching enzyme (glycogen -> bglycogen), EC 2.4.1.18
   Glycogen => Branching glycogen  (cytosol)
   Genes: WP_068440139.1

17. Glycogen phosphorylase, EC 2.4.1.1
   Branching glycogen + Phosphate => D-Glucose 1-phosphate  (cytosol)
   Genes: WP_068440133.1 or WP_068445909.1

18. Glucose-1-phosphate adenylyltransferase, EC 2.7.7.27
   ATP + D-Glucose 1-phosphate + H+ => ADPglucose + Diphosphate  (cytosol)
   Genes: WP_068441633.1

19. Glycogen synthase (ADPGlc), EC 2.4.1.21
   ADPglucose => ADP + Glycogen + H+  (cytosol)
   Genes: WP_068440136.1

20. Glycogen phosphorylase
   Glycogen + Phosphate => D-Glucose 1-phosphate  (cytosol)
   Genes: WP_068440133.1 or WP_068445909.1

21. Glycogen debranching enzyme (bglycogen -> glycogen), EC 2.4.1.18
   Branching glycogen => Glycogen  (cytosol)
   Genes: WP_068441643.1

Subsystem: Glycolysis / Gluconeogenesis